Pathway: Lipopolysaccharide biosynthesis - Pseudomonas siliginis
KEGG pathway psii00540
Organism: Pseudomonas siliginis (Prokaryotes > Bacteria > other Gammaproteobacteria > Pseudomonas)
The steps and any description are KEGG's general ones. This genome's genes are matched to them by orthology.
Only part of this genome's gene assignments is listed here.
Class: Metabolism > Glycan biosynthesis and metabolism

KDO2-lipid A biosynthesis, Raetz pathway, LpxL-LpxM type (module M00060, partly present):
1) UDP-N-acetyl-alpha-D-glucosamine => UDP-3-O-(3-hydroxytetradecanoyl)-N-acetylglucosamine. (3R)-3-Hydroxytetradecanoyl-[acyl-carrier protein] + UDP-N-acetyl-alpha-D-glucosamine <=> Acyl-carrier protein + UDP-3-O-(3-hydroxytetradecanoyl)-N-acetylglucosamine (R04567, EC 2.3.1.129). Catalysed by UDP-N-acetylglucosamine acyltransferase: lpxA (NF676_06065).
2) UDP-3-O-(3-hydroxytetradecanoyl)-N-acetylglucosamine => UDP-3-O-(3-hydroxytetradecanoyl)-D-glucosamine. UDP-3-O-(3-hydroxytetradecanoyl)-N-acetylglucosamine + H2O <=> UDP-3-O-(3-hydroxytetradecanoyl)-D-glucosamine + Acetate (R04587, EC 3.5.1.108). Catalysed by UDP-3-O-[3-hydroxymyristoyl] N-acetylglucosamine deacetylase: lpxC (NF676_22240).
3) UDP-3-O-(3-hydroxytetradecanoyl)-D-glucosamine => UDP-2,3-bis(3-hydroxytetradecanoyl)glucosamine. UDP-3-O-(3-hydroxytetradecanoyl)-D-glucosamine + (3R)-3-Hydroxytetradecanoyl-[acyl-carrier protein] <=> UDP-2,3-bis(3-hydroxytetradecanoyl)glucosamine + Acyl-carrier protein (R04550, EC 2.3.1.191). Catalysed by UDP-3-O-[3-hydroxymyristoyl] glucosamine N-acyltransferase: lpxD (NF676_06055).
4) UDP-2,3-bis(3-hydroxytetradecanoyl)glucosamine => Lipid X. UDP-2,3-bis(3-hydroxytetradecanoyl)glucosamine + H2O <=> UMP + Lipid X (R04549, EC 3.6.1.54). Catalysed by UDP-2,3-diacylglucosamine hydrolase: lpxH (NF676_17060).
5) UDP-2,3-bis(3-hydroxytetradecanoyl)glucosamine + Lipid X => Lipid A disaccharide. UDP-2,3-bis(3-hydroxytetradecanoyl)glucosamine + Lipid X <=> UDP + Lipid A disaccharide (R04606, EC 2.4.1.182). Catalysed by lipid-A-disaccharide synthase: lpxB (NF676_06070).
6) Lipid A disaccharide => 2,3,2'3'-Tetrakis(3-hydroxytetradecanoyl)-D-glucosaminyl-1,6-beta-D-glucosamine 1,4'-bisphosphate. ATP + Lipid A disaccharide <=> ADP + 2,3,2'3'-Tetrakis(3-hydroxytetradecanoyl)-D-glucosaminyl-1,6-beta-D-glucosamine 1,4'-bisphosphate (R04657, EC 2.7.1.130). Catalysed by tetraacyldisaccharide 4'-kinase: lpxK (NF676_19845).
7) 2,3,2'3'-Tetrakis(3-hydroxytetradecanoyl)-D-glucosaminyl-1,6-beta-D-glucosamine 1,4'-bisphosphate => 3-Deoxy-D-manno-octulosonyl-lipid IV(A). 2,3,2'3'-Tetrakis(3-hydroxytetradecanoyl)-D-glucosaminyl-1,6-beta-D-glucosamine 1,4'-bisphosphate + CMP-3-deoxy-D-manno-octulosonate <=> 3-Deoxy-D-manno-octulosonyl-lipid IV(A) + CMP (R04658, EC 2.4.99.12). Catalysed by 3-deoxy-D-manno-octulosonic-acid transferase: waaA (NF676_03115).
8) 3-Deoxy-D-manno-octulosonyl-lipid IV(A) => KDO2-lipid IVA. 3-Deoxy-D-manno-octulosonyl-lipid IV(A) + CMP-3-deoxy-D-manno-octulosonate <=> KDO2-lipid IVA + CMP (R05074, EC 2.4.99.13). Catalysed by 3-deoxy-D-manno-octulosonic-acid transferase: waaA.
9) KDO2-lipid IVA => Lauroyl-KDO2-lipid IV(A). Reaction R05146.
10) Lauroyl-KDO2-lipid IV(A) => KDO2-lipid A. Reaction R05075.

Further reactions:
1-Dephospho-KDO2-lipid A => 1-PEtN-KDO2-lipid A. Phosphatidylethanolamine + 1-Dephospho-KDO2-lipid A <=> Diacylglycerol + 1-PEtN-KDO2-lipid A (R12202, EC 2.7.8.43). Catalysed by lipid A ethanolaminephosphotransferase: NF676_07350.
Lipid IVB => Deacyl-lipid IVB. Lipid IVB + H2O <=> Deacyl-lipid IVB + (R)-3-Hydroxymyristic acid (R12198, EC 3.1.1.-). Catalysed by lipid A 3-O-deacylase: NF676_22625.
2,3,2'3'-Tetrakis(3-hydroxytetradecanoyl)-D-glucosaminyl-1,6-beta-D-glucosamine 1,4'-bisphosphate => Deacyl-lipid IVA. 2,3,2'3'-Tetrakis(3-hydroxytetradecanoyl)-D-glucosaminyl-1,6-beta-D-glucosamine 1,4'-bisphosphate + H2O <=> Deacyl-lipid IVA + (R)-3-Hydroxymyristic acid (R12199, EC 3.1.1.-). Catalysed by lipid A 3-O-deacylase: NF676_22625.
KDO2-lipid A => KDO2-lipid A 1-(2-aminoethyl diphosphate). Phosphatidylethanolamine + KDO2-lipid A <=> Diacylglycerol + KDO2-lipid A 1-(2-aminoethyl diphosphate) (R11555, EC 2.7.8.43). Catalysed by lipid A ethanolaminephosphotransferase: NF676_07350.
KDO2-lipid A 1-(2-aminoethyl diphosphate) => KDO2-lipid A 1,4'-bis(2-aminoethyl diphosphate). Phosphatidylethanolamine + KDO2-lipid A 1-(2-aminoethyl diphosphate) <=> Diacylglycerol + KDO2-lipid A 1,4'-bis(2-aminoethyl diphosphate) (R11557, EC 2.7.8.43). Catalysed by lipid A ethanolaminephosphotransferase: NF676_07350.
KDO2-lipid A => (S)-2-Hydroxymyristate-modified lipid A. KDO2-lipid A + 2-Oxoglutarate + Oxygen <=> (S)-2-Hydroxymyristate-modified lipid A + Succinate + CO2 (R12210, EC 1.14.11.-). Catalysed by beta-hydroxylase: NF676_07475.
3-Deoxy-D-manno-octulosonyl-lipid IV(A) + CMP-3-deoxy-D-manno-octulosonate <=> Di[3-deoxy-D-manno-octulosonyl]-lipid IV(A) + CMP (R06285, EC 2.4.99.13). Catalysed by 3-deoxy-D-manno-octulosonic-acid transferase: waaA.

Other genes on the map:
waaC (NF676_03000): lipopolysaccharide heptosyltransferase I [K02841; EC 2.4.99.23]
waaF (NF676_02995): lipopolysaccharide heptosyltransferase II [K02843; EC 2.4.99.24]
NF676_03005: glycosyltransferase family 4 protein [K02844; EC 2.4.1.-]
rfaP (NF676_03010): lipopolysaccharide core heptose(I) kinase [K02848; EC 2.7.1.235]
